Phytohormone action > signalling peptides > CRP (cysteine-rich-peptide) category > RALF/RALFL-peptide activity > receptor CrRLK1L chaperone (LLG)
Setaria viridis, MapMan bin assignment (PLAZA 5.0)

Identifier: 11.10.2.4.3
Parent bin: Phytohormone action > signalling peptides > CRP (cysteine-rich-peptide) category > RALF/RALFL-peptide activity

Genes assigned to this bin (3):
- LOC117842312 (GPI-anchored protein LLG1)
- LOC117836103 (GPI-anchored protein LLG1)
- LOC117836091 (GPI-anchored protein LLG1)
